EMBL GEMs Bradyrhizobium erythrophlei GAS478: Glycine, serine, alanine, and threonine metabolism
Organism: Bradyrhizobium erythrophlei GAS478
3 reactions and 3 genes.
The model file names no subsystems; reactions are grouped by the subsystem or pathway that their identifiers have in BiGG, VMH, KEGG or MetaCyc, so a group may be only a fragment of its pathway.

1. HSDx, EC 1.1.1.3
   L-Homoserine + NAD+ ⇌ L-Aspartate 4-semialdehyde + H+ + NADH  (cytosol)
   Genes: WP_074277085.1

2. L-allo-Threonine Aldolase (THRA2i), EC 4.1.2.5
   L-Allo-threonine → Acetaldehyde + Glycine  (cytosol)
   Genes: WP_074276261.1 or WP_074278370.1

3. Threonine aldolase (THRAi), EC 4.1.2.5
   L-Threonine → Acetaldehyde + Glycine  (cytosol)
   Genes: WP_074276261.1 or WP_074278370.1

Genes: WP_074277085.1, WP_074276261.1, WP_074278370.1